Organism: Helianthus annuus
Source: MapMan bin assignment (PLAZA 5.0)

Genes assigned to this bin (3):
- HanXRQChr16g0515211
- HanXRQChr10g0291031
- HanXRQChr06g0164451

MapMan bin: Enzyme classification > EC_3 hydrolases > EC_3.5 hydrolase acting on carbon-nitrogen bond, other than peptide bond
Identifier: 50.3.5
Parent bin: Enzyme classification > EC_3 hydrolases
